Pathway: Fluorobenzoate degradation - Stanieria cyanosphaera
KEGG pathway scs00364
Organism: Stanieria cyanosphaera (Prokaryotes > Bacteria > Cyanobacteriota > Stanieria)
Projected from a reference pathway through KEGG orthologs, so not all of it need apply to this organism.
Class: Metabolism > Xenobiotics biodegradation and metabolism

[Reactions]
- 5-Fluoromuconolactone => 2-Maleylacetate. 5-Fluoromuconolactone + H2O <=> 2-Maleylacetate + Hydrofluoric acid (R08120, EC 3.1.1.45). Catalysed by carboxymethylenebutenolidase: Sta7437_1956, Sta7437_0744, Sta7437_3987.
- 4-Fluoromuconolactone => 2-Maleylacetate. 4-Fluoromuconolactone + H2O <=> 2-Maleylacetate + Hydrofluoric acid (R08121, EC 3.1.1.45). Catalysed by carboxymethylenebutenolidase: Sta7437_1956, Sta7437_0744, Sta7437_3987.
